L-asparagine biosynthesis in Erithacus rubecula

Class: Amino-acid biosynthesis. Proteins placed by automatic annotation (unreviewed entries).

Sub-pathway: L-asparagine from L-aspartate (L-Gln route)
Step 1 of 1: asparagine synthase (glutamine-hydrolyzing) (EC 6.3.5.4). Genes: Asns (ERIRUB_R12094, A0A7K7GS92)
  L-aspartate + L-glutamine + ATP + H2O = L-asparagine + L-glutamate + AMP + diphosphate + H(+) [RHEA:12228]
